Organism: Paraburkholderia dioscoreae. Proteins placed by automatic annotation (unreviewed entries).

Member: acyl phosphate:glycerol-3-phosphate acyltransferase (EC 2.3.1.275). Genes: plsY (PDMSB3_3614, A0A5Q4YW72)
  an acyl phosphate + sn-glycerol 3-phosphate = a 1-acyl-sn-glycero-3-phosphate + phosphate [RHEA:34075]
Member: phosphate acyltransferase (EC 2.3.1.274). Genes: plsX (PDMSB3_3219, A0A5Q4ZF78)
  a fatty acyl-[ACP] + phosphate = an acyl phosphate + holo-[ACP] [RHEA:42292]

Pathway: phospholipid metabolism (lipid metabolism) in Paraburkholderia dioscoreae.
